A KEGG organism pathway
Organism: Acinetobacter soli (Prokaryotes > Bacteria > other Gammaproteobacteria > Acinetobacter)
Projected from a reference pathway through KEGG orthologs, so not all of it need apply to this organism.

Reaction sequence 1:
(1) D-Glucose 1-phosphate => dTDP-glucose. dTTP + D-Glucose 1-phosphate <=> Diphosphate + dTDP-glucose (R02328, EC 2.7.7.24). Catalysed by glucose-1-phosphate thymidylyltransferase: BEN76_13570.
(2) dTDP-glucose => dTDP-4-oxo-6-deoxy-D-glucose. dTDP-glucose <=> dTDP-4-oxo-6-deoxy-D-glucose + H2O (R06513, EC 4.2.1.46). Catalysed by dTDP-glucose 4,6-dehydratase: BEN76_13560.
(3) dTDP-4-oxo-6-deoxy-D-glucose <=> dTDP-4-dehydro-beta-L-rhamnose (R06514, EC 5.1.3.13). Catalysed by dTDP-4-dehydrorhamnose 3,5-epimerase: BEN76_13575.
(4) dTDP-4-dehydro-beta-L-rhamnose => dTDP-L-rhamnose. dTDP-L-rhamnose + NADP+ <=> dTDP-4-dehydro-beta-L-rhamnose + NADPH + H+ (R02777, EC 1.1.1.133). Catalysed by dTDP-4-dehydrorhamnose reductase: BEN76_13565.

Further reactions:
- D-Glucose 1-phosphate <=> D-Glucose 6-phosphate (R08639, EC 5.4.2.2). Catalysed by phosphomannomutase / phosphoglucomutase: BEN76_09110.
- 1D-myo-Inositol 3-phosphate => myo-Inositol. 1D-myo-Inositol 3-phosphate + H2O <=> myo-Inositol + Orthophosphate (R01187, EC 3.1.3.25). Catalysed by myo-inositol-1(or 4)-monophosphatase: BEN76_11295.

Name of this pathway: Streptomycin biosynthesis - Acinetobacter soli
KEGG pathway asol00521
Class: Metabolism > Biosynthesis of other secondary metabolites

Modules complete in this genome:
- dTDP-L-Rha biosynthesis, Glc-1P => dTDP-L-Rha (M00793)
